Pathway: Fructose and mannose metabolism - Nocardia iowensis
KEGG pathway nie00051
Organism: Nocardia iowensis (Prokaryotes > Bacteria > Actinomycetota > Nocardia)
The steps and any description are KEGG's general ones. This genome's genes are matched to them by orthology.
Class: Metabolism > Carbohydrate metabolism

GDP-Man biosynthesis, Fru-6P => GDP-Man (module M01000, complete in this genome)
Step 1: D-Fructose 6-phosphate <=> D-Mannose 6-phosphate. D-Mannose 6-phosphate <=> D-Fructose 6-phosphate (R00772, EC 5.3.1.8). Catalysed by mannose-6-phosphate isomerase: manA (KV110_34225).
Step 2: D-Mannose 6-phosphate <=> D-Mannose 1-phosphate (R01818, EC 5.4.2.8). Catalysed by phosphomannomutase: KV110_06165, KV110_34215.
Step 3: D-Mannose 1-phosphate => GDP-mannose. GTP + D-Mannose 1-phosphate <=> Diphosphate + GDP-mannose (R00885, EC 2.7.7.13). Catalysed by mannose-1-phosphate guanylyltransferase: KV110_34265.

Further reactions
D-Fructose 6-phosphate => D-Fructose 1,6-bisphosphate. ATP + D-Fructose 6-phosphate <=> ADP + D-Fructose 1,6-bisphosphate (R00756, EC 2.7.1.11). Catalysed by ATP-dependent phosphofructokinase / diphosphate-dependent phosphofructokinase: KV110_30885.
D-Fructose 1,6-bisphosphate => D-Fructose 6-phosphate. D-Fructose 1,6-bisphosphate + H2O <=> D-Fructose 6-phosphate + Orthophosphate (R00762, EC 3.1.3.11). Catalysed by fructose-1,6-bisphosphatase II: glpX (KV110_35315); fructose-1,6-bisphosphatase I: KV110_21115.
D-Fructose 6-phosphate <=> D-Fructose 1,6-bisphosphate. Diphosphate + D-Fructose 6-phosphate <=> Orthophosphate + D-Fructose 1,6-bisphosphate (R00764, EC 2.7.1.90). Catalysed by ATP-dependent phosphofructokinase / diphosphate-dependent phosphofructokinase: KV110_30885.
D-Fructose 1,6-bisphosphate <=> D-Glyceraldehyde 3-phosphate. D-Fructose 1,6-bisphosphate <=> Glycerone phosphate + D-Glyceraldehyde 3-phosphate (R01068, EC 4.1.2.13). Catalysed by fructose-bisphosphate aldolase, class II: KV110_38540, fbaA (KV110_39290); fructose-bisphosphate aldolase / 2-amino-3,7-dideoxy-D-threo-hept-6-ulosonate synthase: KV110_32290.
D-Glyceraldehyde 3-phosphate <=> Glycerone phosphate (R01015, EC 5.3.1.1). Catalysed by triosephosphate isomerase (TIM): tpiA (KV110_27320).
D-Fructose 1-phosphate <=> Glycerone phosphate + D-Glyceraldehyde (R02568, EC 4.1.2.13). Catalysed by fructose-bisphosphate aldolase, class II: KV110_38540, fbaA; fructose-bisphosphate aldolase / 2-amino-3,7-dideoxy-D-threo-hept-6-ulosonate synthase: KV110_32290.
D-Allose 6-phosphate <=> D-Allulose 6-phosphate (R09030, EC 5.3.1.6). Catalysed by ribose 5-phosphate isomerase B: KV110_09275, KV110_39135.
L-Fucose => L-Fucono-1,5-lactone. L-Fucose + NAD+ <=> L-Fucono-1,5-lactone + NADH + H+ (R08926, EC 1.1.1.122). Catalysed by D-threo-aldose 1-dehydrogenase: KV110_19540.
L-Fucono-1,5-lactone => L-Fuconate. L-Fucono-1,5-lactone + H2O <=> L-Fuconate (R10689, EC 3.1.1.120). Catalysed by L-fucono-1,5-lactonase: KV110_19550.
L-Fuconate => 2-Dehydro-3-deoxy-L-fuconate. L-Fuconate <=> 2-Dehydro-3-deoxy-L-fuconate + H2O (R03688, EC 4.2.1.68). Catalysed by L-fuconate dehydratase: KV110_19515.
Mannitol <=> D-Fructose. Mannitol + NAD+ <=> D-Fructose + NADH + H+ (R00868, EC 1.1.1.67). Catalysed by mannitol 2-dehydrogenase: KV110_13235.
D-Mannitol 1-phosphate <=> Mannitol. D-Mannitol 1-phosphate + H2O <=> Mannitol + Orthophosphate (R02167, EC 3.1.3.22). Catalysed by mannitol-1-/sugar-/sorbitol-6-phosphatase: KV110_29135.

Modules complete in this genome
GDP-Man biosynthesis, Fru-6P => GDP-Man (M01000)
